Organism: Cajanus Cajan
Source: PigeonpeaCyc enzyme list, placed on PMN pathways by enzyme name (computationally predicted pathway/genome database)

Reactions in order:
1. H+ + H2O + cytidine => uridine + ammonium (EC 3.5.4.5)
   enzyme: cytidine deaminase, encoded by CAJAN_30100.1, CAJAN_23198.1
2. uridine + ATP => H+ + UMP + ADP (EC 2.7.1.48)
   enzyme: uridine kinase, encoded by CAJAN_41080.1, CAJAN_34715.1, CAJAN_34722.1, CAJAN_05976.1, CAJAN_14737.1, CAJAN_38896.1, CAJAN_22706.1, CAJAN_00963.1, CAJAN_02925.1, CAJAN_35508.1
3. cytidine + ATP => CMP + ADP + H+ (EC 2.7.1.48, 2.7.1.213)
   no enzyme is linked to this step in the database

Genes (12): CAJAN_30100.1, CAJAN_23198.1, CAJAN_41080.1, CAJAN_34715.1, CAJAN_34722.1, CAJAN_05976.1, CAJAN_14737.1, CAJAN_38896.1, CAJAN_22706.1, CAJAN_00963.1, CAJAN_02925.1, CAJAN_35508.1

This is the pathway pyrimidine ribonucleosides salvage I

Identifier: PWY-7193
Pathway class: Pyrimidine Nucleotide Salvage
Part of: superpathway of pyrimidine ribonucleosides salvage
Linked pathways: CMP -> CMP phosphorylation; UMP -> UTP and CTP de novo biosynthesis
Evidence in the reference record: experimental

Summary (from the reference record of this pathway):
General Background The essential ribonucleoside triphosphates (UTP and CTP) can be synthesized either de novo (see superpathway of pyrimidine ribonucleotides de novo biosynthesis) or by utilizing free pyrimidine bases (uracil and cytosine) or their nucleosides (uridine and cytidine) by importing them from the environment. Both free bases and nucleosides can be imported into the cell by specialized transporters [PMID 8982282, 22616996, 22857534]. On the other hand, nucleotides (which are phosphorylated) can not be imported due to their negative charge, and thus can not be salvaged from the environment. Salvage is very important for many types of organisms and cells. Studies with the plant Arabidopsis thaliana showed that uracil salvage is necessary for early development [PMID 19563437] and that uridine salvage plays a crucial role in photoassimilate allocation and partioning [PMID 21828290]. The inability to salvage uracil caused a light-dependent dramatic pale-green to albino phenotype, dwarfism and the inability to produce viable progeny in loss-of-function mutants [PMID 19563437]. In mammals it is generally accepted that only the liver and kidney maintain de novo pyrimidine and purine synthesis, and supply other tissues and organs, including the brain, with pyrimidine nucleosides (mainly uridine) and purine nucleosides and bases for nucleotide synthesis [PMID 11782482, 15772079, 16769123]. Any of the pyrimidine bases and pyrimidine nucleosides can in theory serve as a total source of pyrimidine for ribonucleoside triphosphates biosynthesis (and subsequently for deoxyribonucleoside triphosphates synthesis). It is well documented that yeast prefer to salvage nucleobases, while animals prefer the salvage of nucleosides. About This Pathway The key enzyme in this salvage pathway is uridine-cytidine kinase (also known as uridine kinase, EC 2.7.1.48). This enzyme catalyzes the phosphorylation of the nucleosides uridine and cytidine to their monophosphate forms. The enzyme is found in archaea, bacteria, fungi, plants and animals, although some differences exists among the enzymes. For example, the enzyme from Escherichia coli prefers GTP as the phosphate donor [PMID 211379], while the mammalian enzyme prefers ATP. The enzymes from Arabidopsis thaliana are dual-domain proteins, with the second domain resembling EC 2.4.2.9, uracil phosphoribosyltransferase, although they were shown to lack such activity [PMID 19563437]. Another enzyme that participates in the salvage of nucleosides is cytidine deaminase (EC 3.5.4.5). It has been shown in Escherichia coli that exogenously supplied cytidine is not directly converted to CMP. Instead, a very active cytidine deaminase converts it rapidly to uridine, which is phosphorylated to UMP, and eventually converted to UTP and CTP. However, exogenously supplied cytidine will be phosphorylated to CMP if cytidine deaminase is blocked by mutation. This pathway was shown to be the exclusive pyrimidine ribonucleoside salvage pathway operating in potato tubers [PMID 12244448].
